Pathway: O-Antigen nucleotide sugar biosynthesis - Azospira oryzae
KEGG pathway dsu00541
Organism: Azospira oryzae (Prokaryotes > Bacteria > Betaproteobacteria > Azospira)
Derived from the reference map by orthology, which does not show that the pathway is active here.
Class: Metabolism > Glycan biosynthesis and metabolism

dTDP-L-Rha biosynthesis, Glc-1P => dTDP-L-Rha (module M00793, complete in this genome):
1. D-Glucose 1-phosphate => dTDP-glucose. dTTP + D-Glucose 1-phosphate <=> Diphosphate + dTDP-glucose (R02328, EC 2.7.7.24). Catalysed by glucose-1-phosphate thymidylyltransferase: Dsui_1950.
2. dTDP-glucose => dTDP-4-oxo-6-deoxy-D-glucose. dTDP-glucose <=> dTDP-4-oxo-6-deoxy-D-glucose + H2O (R06513, EC 4.2.1.46). Catalysed by dTDP-glucose 4,6-dehydratase: Dsui_1948.
3. dTDP-4-oxo-6-deoxy-D-glucose <=> dTDP-4-dehydro-beta-L-rhamnose (R06514, EC 5.1.3.13). Catalysed by dTDP-4-dehydrorhamnose 3,5-epimerase: Dsui_0071, Dsui_1951.
4. dTDP-4-dehydro-beta-L-rhamnose => dTDP-L-rhamnose. dTDP-L-rhamnose + NADP+ <=> dTDP-4-dehydro-beta-L-rhamnose + NADPH + H+ (R02777, EC 1.1.1.133). Catalysed by dTDP-4-dehydrorhamnose reductase: Dsui_1949.

GDP-D-Rha4N biosynthesis, Fru-6P => GDP-D-Rha4N (module M01006, complete in this genome):
1. D-Fructose 6-phosphate => D-Mannose 6-phosphate. D-Mannose 6-phosphate <=> D-Fructose 6-phosphate (R00772, EC 5.3.1.8). Catalysed by mannose-1-phosphate guanylyltransferase / mannose-6-phosphate isomerase: Dsui_0087.
2. D-Mannose 6-phosphate <=> D-Mannose 1-phosphate (R01818, EC 5.4.2.8). Catalysed by phosphomannomutase / phosphoglucomutase: Dsui_3344.
3. D-Mannose 1-phosphate <=> GDP-mannose. GTP + D-Mannose 1-phosphate <=> Diphosphate + GDP-mannose (R00885, EC 2.7.7.13). Catalysed by mannose-1-phosphate guanylyltransferase / mannose-6-phosphate isomerase: Dsui_0087.
4. GDP-mannose => GDP-4-dehydro-6-deoxy-D-mannose. GDP-mannose <=> GDP-4-dehydro-6-deoxy-D-mannose + H2O (R00888, EC 4.2.1.47). Catalysed by GDPmannose 4,6-dehydratase: Dsui_0060, Dsui_0085.
5. GDP-4-dehydro-6-deoxy-D-mannose => GDP-4-amino-4,6-dideoxy-alpha-D-mannose. GDP-4-amino-4,6-dideoxy-alpha-D-mannose + 2-Oxoglutarate <=> GDP-4-dehydro-6-deoxy-D-mannose + L-Glutamate (R10460, EC 2.6.1.102). Catalysed by perosamine synthetase: Dsui_0077.

CDP-Abe biosynthesis, Glc-1P => CDP-Abe (module M01030, partly present):
1. D-Glucose 1-phosphate <=> CDP-glucose. CTP + D-Glucose 1-phosphate <=> Diphosphate + CDP-glucose (R00956, EC 2.7.7.33). Catalysed by glucose-1-phosphate cytidylyltransferase: Dsui_0073.
2. CDP-glucose => CDP-4-dehydro-6-deoxy-D-glucose. CDP-glucose <=> CDP-4-dehydro-6-deoxy-D-glucose + H2O (R02426, EC 4.2.1.45). Catalysed by CDP-glucose 4,6-dehydratase: Dsui_0072.
3. CDP-4-dehydro-6-deoxy-D-glucose => CDP-4-dehydro-3,6-dideoxy-D-glucose. CDP-4-dehydro-3,6-dideoxy-D-glucose + NAD+ + H2O <=> CDP-4-dehydro-6-deoxy-D-glucose + NADH + H+ (R03391, EC 1.17.1.1). Catalysed by CDP-4-dehydro-6-deoxyglucose reductase, E3: Dsui_0609. Alternatively: CDP-4-dehydro-3,6-dideoxy-D-glucose + NADP+ + H2O <=> CDP-4-dehydro-6-deoxy-D-glucose + NADPH + H+ (R03392, EC 1.17.1.1). Catalysed by CDP-4-dehydro-6-deoxyglucose reductase, E3: Dsui_0609.
4. CDP-4-dehydro-3,6-dideoxy-D-glucose => CDP-abequose. Reaction R08711. No gene is listed for this step.

CMP-Pse5Ac7Ac biosynthesis, UDP-GlcNAc => CMP-Pse5Ac7Ac (module M01007, partly present):
1. UDP-N-acetyl-alpha-D-glucosamine => UDP-2-acetamido-2,6-dideoxy-beta-L-arabino-hexos-4-ulose. UDP-N-acetyl-alpha-D-glucosamine <=> UDP-2-acetamido-2,6-dideoxy-beta-L-arabino-hexos-4-ulose + H2O (R09697, EC 4.2.1.115). Catalysed by UDP-N-acetylglucosamine 4,6-dehydratase: Dsui_0083.
2. UDP-2-acetamido-2,6-dideoxy-beta-L-arabino-hexos-4-ulose => UDP-4-amino-4,6-dideoxy-N-acetyl-beta-L-altrosamine. Reaction R09825. No gene is listed for this step.
3. UDP-4-amino-4,6-dideoxy-N-acetyl-beta-L-altrosamine => UDP-2,4-bis(acetamido)-2,4,6-trideoxy-beta-L-altropyranose. Reaction R09842. No gene is listed for this step.
4. UDP-2,4-bis(acetamido)-2,4,6-trideoxy-beta-L-altropyranose => 2,4-Bis(acetamido)-2,4,6-trideoxy-beta-L-altropyranose. UDP-2,4-bis(acetamido)-2,4,6-trideoxy-beta-L-altropyranose + H2O <=> 2,4-Bis(acetamido)-2,4,6-trideoxy-beta-L-altropyranose + UDP (R09834, EC 3.6.1.57). Catalysed by UDP-2,4-diacetamido-2,4,6-trideoxy-beta-L-altropyranose hydrolase: Dsui_0080.
5. 2,4-Bis(acetamido)-2,4,6-trideoxy-beta-L-altropyranose => Pseudaminic acid. Reaction R09841. No gene is listed for this step.
6. Pseudaminic acid => CMP-pseudaminic acid. Pseudaminic acid + CTP <=> CMP-pseudaminic acid + Diphosphate (R09843, EC 2.7.7.81). Catalysed by pseudaminic acid cytidylyltransferase: Dsui_0081.

Further reactions:
* UDP-glucose => UDP-glucuronate. UDP-glucose + H2O + 2 NAD+ <=> UDP-glucuronate + 2 NADH + 2 H+ (R00286, EC 1.1.1.22). Catalysed by UDPglucose 6-dehydrogenase: Dsui_1947.
* GDP-4-dehydro-6-deoxy-D-mannose => GDP-L-fucose. GDP-L-fucose + NADP+ <=> GDP-4-dehydro-6-deoxy-D-mannose + NADPH + H+ (R05692, EC 1.1.1.271). Catalysed by GDP-L-fucose synthase: Dsui_0086.
* D-Glucose 1-phosphate <=> UDP-glucose. UTP + D-Glucose 1-phosphate <=> Diphosphate + UDP-glucose (R00289, EC 2.7.7.9). Catalysed by UTP--glucose-1-phosphate uridylyltransferase: Dsui_2700.
* N-Acetyl-alpha-D-glucosamine 1-phosphate => UDP-N-acetyl-alpha-D-glucosamine. UTP + N-Acetyl-alpha-D-glucosamine 1-phosphate <=> Diphosphate + UDP-N-acetyl-alpha-D-glucosamine (R00416, EC 2.7.7.23). Catalysed by bifunctional UDP-N-acetylglucosamine pyrophosphorylase / glucosamine-1-phosphate N-acetyltransferase: Dsui_1099.

Other genes on the map:
* Dsui_0398: UDP-glucose-4-epimerase [K01784; EC 5.1.3.2]
* Dsui_0401: nucleoside-diphosphate-sugar epimerase [K08679; EC 5.1.3.6]

Modules complete in this genome:
* CMP-KDO biosynthesis, ribulose-5P => CMP-KDO (M00063)
* ADP-LDmanHep biosynthesis, sedoheptulose-7P => ADP-LDmanHep (M00064)
* dTDP-L-Rha biosynthesis, Glc-1P => dTDP-L-Rha (M00793)
* GDP-L-Fuc biosynthesis, GDP-Man => GDP-L-Fuc (M01016)
* GDP-D-Rha4N biosynthesis, Fru-6P => GDP-D-Rha4N (M01006)
